Prephenate biosynthesis in Candidatus Brocadia sapporoensis

Class: Metabolic intermediate biosynthesis. Proteins placed by automatic annotation (unreviewed entries).

Sub-pathway: prephenate from chorismate
Step 1 of 1: chorismate mutase (EC 5.4.99.5); prephenate dehydratase (EC 4.2.1.51). Genes: BIY37_05895 (A0A1V6M0L9)
  chorismate = prephenate [RHEA:13897]
  prephenate + H(+) = 3-phenylpyruvate + CO2 + H2O [RHEA:21648]
